LPS core biosynthesis in Prevotella brunnea

Class: Bacterial outer membrane biogenesis. Proteins placed by automatic annotation (unreviewed entries).

Member: lipid IVA 3-deoxy-D-manno-octulosonic acid transferase (EC 2.4.99.12). Genes: ETF27_02680 (A0A5C8GLE4)
  lipid IVA (E. coli) + CMP-3-deoxy-beta-D-manno-octulosonate = alpha-Kdo-(2->6)-lipid IVA (E. coli) + CMP + H(+) [RHEA:28066]
